Protein biosynthesis > organelle machinery > plastidial ribosome > large ribosomal subunit proteome > component psRPL24
Triticum dicoccoides, MapMan bin assignment (PLAZA 5.0)

Identifier: 17.7.2.1.22
Parent bin: Protein biosynthesis > organelle machinery > plastidial ribosome > large ribosomal subunit proteome

Genes assigned to this bin (2):
- TRIDC7AG062450
- TRIDC7BG055990
